One carbon pool by folate in Kluyveromyces marxianus
Subsystem of ecModel_batch_curated (Yeast-Species-GEMs, ec_Kluyveromyces_marxianus_GEM), a genome-scale metabolic model of Kluyveromyces marxianus. It holds 40 reactions and 20 genes.

1. 5-formethyltetrahydrofolate cyclo-ligase, EC 6.3.3.2
   5-formyltetrahydrofolic acid + ATP -> 5,10-methenyl-THF + ADP + phosphate  (cytoplasm)
   Genes: FAU1 [W0T403_KLUMD]

2. methenyltetrahydrofolate cyclohydrolase, EC 1.5.1.5, 3.5.4.9, 6.3.4.3
   5,10-methenyl-THF + H2O -> 10-formyl-THF + H+  (cytoplasm)
   Genes: ADE3 [YGR204W]

3. glycinamide ribotide transformylase, EC 2.1.2.2
   10-formyl-THF + 5-phospho-ribosyl-glycineamide -> 5'-phosphoribosyl-N-formylglycineamide + H+ + THF  (cytoplasm)
   Genes: ADE8 [W0T966_KLUMD]

4. formate-tetrahydrofolate ligase, EC 1.5.1.5, 3.5.4.9, 6.3.4.3
   ATP + formate + THF -> 10-formyl-THF + ADP + phosphate  (cytoplasm)
   Genes: ADE3 [YGR204W]

5. phosphoribosylaminoimidazolecarboxamide formyltransferase, EC 2.1.2.3, 3.5.4.10
   10-formyl-THF + AICAR -> phosphoribosyl-formamido-carboxamide + THF  (cytoplasm)
   Genes: ADE16 [YLR028C] or ADE17 [W0T9L0_KLUMD]

6. inosine monophosphate cyclohydrolase, EC 2.1.2.3, 3.5.4.10
   phosphoribosyl-formamido-carboxamide -> H2O + IMP  (cytoplasm)
   Genes: ADE16 [YLR028C] or ADE17 [W0T9L0_KLUMD]

7. inosine monophosphate cyclohydrolase (reversible), EC 2.1.2.3, 3.5.4.10
   H2O + IMP -> phosphoribosyl-formamido-carboxamide  (cytoplasm)
   Genes: ADE16 [YLR028C] or ADE17 [W0T9L0_KLUMD]

8. phosphoribosylaminoimidazolecarboxamide formyltransferase (reversible), EC 2.1.2.3, 3.5.4.10
   phosphoribosyl-formamido-carboxamide + THF -> 10-formyl-THF + AICAR  (cytoplasm)
   Genes: ADE16 [YLR028C] or ADE17 [W0T9L0_KLUMD]

9. formate-tetrahydrofolate ligase (reversible), EC 1.5.1.5, 3.5.4.9, 6.3.4.3
   10-formyl-THF + ADP + phosphate -> ATP + formate + THF  (cytoplasm)
   Genes: ADE3 [YGR204W]

10. glycine hydroxymethyltransferase, EC 2.1.2.1
   L-serine + THF -> 5,10-methylenetetrahydrofolate + H2O + L-glycine  (cytoplasm)
   Genes: SHM2 [YLR058C]

11. methylenetetrahydrofolate dehydrogenase (NAD), EC 1.5.1.15
   5,10-methylenetetrahydrofolate + NAD -> 5,10-methenyl-THF + NADH  (cytoplasm)
   Genes: MTD1 [W0T5E4_KLUMD]

12. methylenetetrahydrofolate dehydrogenase (NADP) (reversible), EC 1.5.1.5, 3.5.4.9, 6.3.4.3
   5,10-methenyl-THF + NADPH -> 5,10-methylenetetrahydrofolate + NADP(+)  (cytoplasm)
   Genes: ADE3 [YGR204W]

13. methylenetetrahydrofolate dehydrogenase (NADP), EC 1.5.1.5, 3.5.4.9, 6.3.4.3
   5,10-methylenetetrahydrofolate + NADP(+) -> 5,10-methenyl-THF + NADPH  (cytoplasm)
   Genes: ADE3 [YGR204W]

14. thymidylate synthase, EC 2.1.1.45
   5,10-methylenetetrahydrofolate + dUMP -> dihydrofolic acid + dTMP  (cytoplasm)
   Genes: CDC21 [W0T5E0_KLUMD]

15. dihydrofolate reductase, EC 1.5.1.3
   dihydrofolic acid + H+ + NADPH -> NADP(+) + THF  (cytoplasm)
   Genes: DFR1 [W0T6I8_KLUMD]

16. glycine hydroxymethyltransferase (reversible), EC 2.1.2.1
   5,10-methylenetetrahydrofolate + H2O + L-glycine -> L-serine + THF  (cytoplasm)
   Genes: SHM2 [YLR058C]

17. 5,10-methylenetetrahydrofolate reductase (NADPH) (arm)
   5,10-methylenetetrahydrofolate + 2 H+ + NADPH -> pmet_r_0080  (cytoplasm)
   Genes: MET13 [W0T9G2_KLUMD] or MET12 [W0THR2_KLUMD]

18. 5,10-methylenetetrahydrofolate reductase (NADPH) (No1)
   pmet_r_0080 + 1.7361e-06 prot_W0T9G2 -> 5-methyltetrahydrofolate + NADP(+)  (cytoplasm)
   Genes: MET13 [W0T9G2_KLUMD]

19. 5,10-methylenetetrahydrofolate reductase (NADPH) (No2)
   pmet_r_0080 + 1.7361e-06 prot_W0THR2 -> 5-methyltetrahydrofolate + NADP(+)  (cytoplasm)
   Genes: MET12 [W0THR2_KLUMD]

20. methenyltetrahydrofolate cyclohydrolase (reversible), EC 1.5.1.5, 3.5.4.9, 6.3.4.3
   10-formyl-THF + H+ -> 5,10-methenyl-THF + H2O  (cytoplasm)
   Genes: ADE3 [YGR204W]

21. dihydrofolate reductase, EC 1.5.1.3
   dihydrofolic acid + H+ + NADPH -> NADP(+) + THF  (mitochondrion)
   Genes: DFR1 [W0T6I8_KLUMD]

22. methylenetetrahydrofolate dehydrogenase (NADP), EC 1.5.1.5, 3.5.4.9, 6.3.4.3
   5,10-methylenetetrahydrofolate + NADP(+) -> 5,10-methenyl-THF + NADPH  (mitochondrion)
   Genes: MIS1 [W0TE99_KLUMD]

23. methenyltetrahydrifikate cyclohydrolase, EC 1.5.1.5, 3.5.4.9, 6.3.4.3
   5,10-methenyl-THF + H2O -> 10-formyl-THF + H+  (mitochondrion)
   Genes: MIS1 [W0TE99_KLUMD]

24. methionyl-tRNA formyltransferase, EC 2.1.2.9
   10-formyl-THF + Met-tRNA(Met) -> fMet-tRNA(fMet) + H+ + THF  (mitochondrion)
   Genes: FMT1 [W0T6R8_KLUMD]

25. formate-tetrahydrofolate ligase, EC 1.5.1.5, 3.5.4.9, 6.3.4.3
   ATP + formate + THF -> 10-formyl-THF + ADP + phosphate  (mitochondrion)
   Genes: MIS1 [W0TE99_KLUMD]

26. formate-tetrahydrofolate ligase (reversible), EC 1.5.1.5, 3.5.4.9, 6.3.4.3
   10-formyl-THF + ADP + phosphate -> ATP + formate + THF  (mitochondrion)
   Genes: MIS1 [W0TE99_KLUMD]

27. glycine cleavage system (No1)
   L-glycine [mitochondrion] + NAD [mitochondrion] + THF [mitochondrion] + 3.0899e-07 prot_W0TBW1 [cytoplasm] + 3.0899e-07 prot_W0TCR3 [cytoplasm] + 3.0899e-07 prot_W0TD64 [cytoplasm] + 3.0899e-07 prot_W0TFW6 [cytoplasm] -> 5,10-methylenetetrahydrofolate [mitochondrion] + ammonium [mitochondrion] + CO2 [mitochondrion] + NADH [mitochondrion]
   Genes: GCV3 [W0TCR3_KLUMD] and GCV1 [W0TBW1_KLUMD] and LPD1 [W0TFW6_KLUMD] and GCV2 [W0TD64_KLUMD]

28. glycine hydroxymethyltransferase (reversible) (No1)
   5,10-methylenetetrahydrofolate [mitochondrion] + H2O [mitochondrion] + L-glycine [mitochondrion] + 1.7581e-05 prot_W0TF11 [cytoplasm] -> L-serine [mitochondrion] + THF [mitochondrion]
   Genes: SHM1 [W0TF11_KLUMD]

29. glycine hydroxymethyltransferase (No1)
   L-serine [mitochondrion] + THF [mitochondrion] + 1.8519e-05 prot_W0TF11 [cytoplasm] -> 5,10-methylenetetrahydrofolate [mitochondrion] + H2O [mitochondrion] + L-glycine [mitochondrion]
   Genes: SHM1 [W0TF11_KLUMD]

30. glycine-cleavage complex (lipoamide) (No1)
   H+ [mitochondrion] + L-glycine [mitochondrion] + lipoamide [mitochondrion] + 4.2801e-07 prot_W0TBW1 [cytoplasm] + 4.2801e-07 prot_W0TCR3 [cytoplasm] + 4.2801e-07 prot_W0TD64 [cytoplasm] + 4.2801e-07 prot_W0TFW6 [cytoplasm] -> CO2 [mitochondrion] + S(8)-aminomethyldihydrolipoamide [mitochondrion]
   Genes: GCV3 [W0TCR3_KLUMD] and GCV1 [W0TBW1_KLUMD] and LPD1 [W0TFW6_KLUMD] and GCV2 [W0TD64_KLUMD]

31. glycine-cleavage system (lipoamide) (No1)
   S(8)-aminomethyldihydrolipoamide [mitochondrion] + THF [mitochondrion] + 3.0899e-07 prot_W0TBW1 [cytoplasm] + 3.0899e-07 prot_W0TCR3 [cytoplasm] + 3.0899e-07 prot_W0TD64 [cytoplasm] + 3.0899e-07 prot_W0TFW6 [cytoplasm] -> 5,10-methylenetetrahydrofolate [mitochondrion] + ammonium [mitochondrion] + dihydrolipoamide [mitochondrion]
   Genes: GCV3 [W0TCR3_KLUMD] and GCV1 [W0TBW1_KLUMD] and LPD1 [W0TFW6_KLUMD] and GCV2 [W0TD64_KLUMD]

32. glycine-cleavage complex (lipoamide) (arm)
   dihydrolipoamide + NAD -> pmet_r_0505  (mitochondrion)
   Genes: (GCV3 [W0TCR3_KLUMD] and GCV1 [W0TBW1_KLUMD] and LPD1 [W0TFW6_KLUMD] and GCV2 [W0TD64_KLUMD]) or (KGD2 [W0TBX1_KLUMD] and LPD1 [W0TFW6_KLUMD] and KGD1 [W0TDY2_KLUMD])

33. glycine-cleavage complex (lipoamide) (No1)
   3.0899e-07 prot_W0TBW1 [cytoplasm] + 3.0899e-07 prot_W0TCR3 [cytoplasm] + 3.0899e-07 prot_W0TD64 [cytoplasm] + 3.0899e-07 prot_W0TFW6 [cytoplasm] + pmet_r_0505 [mitochondrion] -> H+ [mitochondrion] + lipoamide [mitochondrion] + NADH [mitochondrion]
   Genes: GCV3 [W0TCR3_KLUMD] and GCV1 [W0TBW1_KLUMD] and LPD1 [W0TFW6_KLUMD] and GCV2 [W0TD64_KLUMD]

34. glycine-cleavage complex (lipoamide) (No2)
   3.0899e-07 prot_W0TFW6 [cytoplasm] + pmet_r_0505 [mitochondrion] + 3.0899e-07 prot_W0TBX1 [cytoplasm] + 3.0899e-07 prot_W0TDY2 [cytoplasm] -> H+ [mitochondrion] + lipoamide [mitochondrion] + NADH [mitochondrion]
   Genes: KGD2 [W0TBX1_KLUMD] and LPD1 [W0TFW6_KLUMD] and KGD1 [W0TDY2_KLUMD]

35. glycine-cleavage complex (lipoylprotein) (No1)
   H+ [mitochondrion] + L-glycine [mitochondrion] + lipoylprotein [mitochondrion] + 3.0899e-07 prot_W0TBW1 [cytoplasm] + 3.0899e-07 prot_W0TCR3 [cytoplasm] + 3.0899e-07 prot_W0TD64 [cytoplasm] + 3.0899e-07 prot_W0TFW6 [cytoplasm] -> CO2 [mitochondrion] + S(8)-aminomethyldihydrolipoylprotein [mitochondrion]
   Genes: GCV3 [W0TCR3_KLUMD] and GCV1 [W0TBW1_KLUMD] and LPD1 [W0TFW6_KLUMD] and GCV2 [W0TD64_KLUMD]

36. glycine-cleavage complex (lipoylprotein) (No1)
   S(8)-aminomethyldihydrolipoylprotein [mitochondrion] + THF [mitochondrion] + 3.0899e-07 prot_W0TBW1 [cytoplasm] + 3.0899e-07 prot_W0TCR3 [cytoplasm] + 3.0899e-07 prot_W0TD64 [cytoplasm] + 3.0899e-07 prot_W0TFW6 [cytoplasm] -> 5,10-methylenetetrahydrofolate [mitochondrion] + ammonium [mitochondrion] + dihydrolipoylprotein [mitochondrion]
   Genes: GCV3 [W0TCR3_KLUMD] and GCV1 [W0TBW1_KLUMD] and LPD1 [W0TFW6_KLUMD] and GCV2 [W0TD64_KLUMD]

37. glycine-cleavage complex (lipoylprotein) (No1)
   dihydrolipoylprotein [mitochondrion] + NAD [mitochondrion] + 3.0899e-07 prot_W0TBW1 [cytoplasm] + 3.0899e-07 prot_W0TCR3 [cytoplasm] + 3.0899e-07 prot_W0TD64 [cytoplasm] + 3.0899e-07 prot_W0TFW6 [cytoplasm] -> H+ [mitochondrion] + lipoylprotein [mitochondrion] + NADH [mitochondrion]
   Genes: GCV3 [W0TCR3_KLUMD] and GCV1 [W0TBW1_KLUMD] and LPD1 [W0TFW6_KLUMD] and GCV2 [W0TD64_KLUMD]

38. methenyltetrahydrifikate cyclohydrolase (reversible), EC 1.5.1.5, 3.5.4.9, 6.3.4.3
   10-formyl-THF + H+ -> 5,10-methenyl-THF + H2O  (mitochondrion)
   Genes: MIS1 [W0TE99_KLUMD]

39. methylenetetrahydrofolate dehydrogenase (NADP) (reversible), EC 1.5.1.5, 3.5.4.9, 6.3.4.3
   5,10-methenyl-THF + NADPH -> 5,10-methylenetetrahydrofolate + NADP(+)  (mitochondrion)
   Genes: MIS1 [W0TE99_KLUMD]

40. tetrahydrofolate aminomethyltransferase (No1)
   5,10-methenyl-THF [mitochondrion] + H2O [mitochondrion] + 3.0899e-07 prot_W0TBW1 [cytoplasm] + 3.0899e-07 prot_W0TCR3 [cytoplasm] + 3.0899e-07 prot_W0TD64 [cytoplasm] + 3.0899e-07 prot_W0TFW6 [cytoplasm] -> 5-formyltetrahydrofolic acid [mitochondrion] + H+ [mitochondrion]
   Genes: GCV3 [W0TCR3_KLUMD] and GCV1 [W0TBW1_KLUMD] and LPD1 [W0TFW6_KLUMD] and GCV2 [W0TD64_KLUMD]

Genes: FAU1, DFR1, ADE3, MIS1, ADE8, SHM2, ADE16, ADE17, FMT1, MTD1, CDC21, MET13, MET12, GCV3, GCV1, LPD1, GCV2, SHM1, KGD2, KGD1